Oxidative phosphorylation - Lacticaseibacillus styriensis
KEGG pathway lsb00190
Organism: Lacticaseibacillus styriensis (Prokaryotes > Bacteria > Bacilli > Lacticaseibacillus)
The steps and any description are KEGG's general ones. This genome's genes are matched to them by orthology.
Only part of this genome's gene assignments is listed here.
Class: Metabolism > Energy metabolism

Genes
* cydB (LACSTY_000013): cytochrome bd ubiquinol oxidase subunit II [K00426; EC 7.1.1.7]
* cydB (LACSTY_002094): cytochrome bd ubiquinol oxidase subunit II [K00426; EC 7.1.1.7]
* atpB (LACSTY_001160): F-type H+-transporting ATPase subunit a [K02108]
* atpF (LACSTY_001162): F-type H+-transporting ATPase subunit b [K02109]
* atpE (LACSTY_001161): F-type H+-transporting ATPase subunit c [K02110]
* atpA (LACSTY_001164): F-type H+/Na+-transporting ATPase subunit alpha [K02111; EC 7.1.2.2, 7.2.2.1]
* atpD (LACSTY_001166): F-type H+/Na+-transporting ATPase subunit beta [K02112; EC 7.1.2.2, 7.2.2.1]
* atpH (LACSTY_001163): F-type H+-transporting ATPase subunit delta [K02113]
* LACSTY_001165: F0F1 ATP synthase subunit gamma [K02115]

Modules complete in this genome
* F-type ATPase, prokaryotes and chloroplasts (M00157)
